Sulfur metabolism - Pseudomonas trivialis
KEGG pathway ptv00920
Organism: Pseudomonas trivialis (Prokaryotes > Bacteria > other Gammaproteobacteria > Pseudomonas)
The steps and any description are KEGG's general ones. This genome's genes are matched to them by orthology.
Class: Metabolism > Energy metabolism

Sulfur is an essential element for life and the metabolism of organic sulfur compounds plays an important role in the global sulfur cycle. Sulfur occurs in various oxidation states ranging from +6 in sulfate to -2 in sulfide (H2S). Sulfate reduction can occur in both an energy consuming assimilatory pathway and an energy producing dissimilatory pathway. The assimilatory pathway, which is found in a wide range of organisms, produces reduced sulfur compounds for the biosynthesis of S-containing amino acids and does not lead to direct excretion of sulfide. In the dissimilatory pathway, which is restricted to obligatory anaerobic bacterial and archaeal lineages, sulfate (or sulfur) is the terminal electron acceptor of the respiratory chain producing large quantities of inorganic sulfide. Both pathways start from the activation of sulfate by reaction with ATP to form adenylyl sulfate (APS). In the assimilatory pathway APS is converted to 3'-phosphoadenylyl sulfate (PAPS) and then reduced to sulfite, and sulfite is further reduced to sulfide by the assimilatory sulfite reductase. In the dissimilatory pathway APS is directly reduced to sulfite, and sulfite is further reduced to sulfide by the dissimilatory sulfite reductase. The capacity for oxidation of sulfur is quite widespread among bacteria and archaea, comprising phototrophs and chemolithoautotrophs. The SOX (sulfur-oxidation) system is a well-known sulfur oxidation pathway and is found in both photosynthetic and non-photosynthetic sulfur-oxidizing bacteria. Green sulfur bacteria and purple sulfur bacteria carry out anoxygenic photosynthesis with reduced sulfur compounds such as sulfide and elemental sulfur, as well as thiosulfate (in some species with the SOX system), as the electron donor for photoautotrophic growth. In some chemolithoautotrophic sulfur oxidizers (such as Thiobacillus denitrificans), it has been suggested that dissimilatory sulfur reduction enzymes operate in the reverse direction, forming a sulfur oxidation pathway from sulfite to APS and then to sulfate.

Assimilatory sulfate reduction, sulfate => H2S (module M00176, complete in this genome):
1) Sulfate <=> Adenylyl sulfate. ATP + Sulfate <=> Diphosphate + Adenylyl sulfate (R00529, EC 2.7.7.4). Catalysed by bifunctional enzyme CysN/CysC: AA957_10215; sulfate adenylyltransferase subunit 2: AA957_10225.
2) Adenylyl sulfate => 3'-Phosphoadenylyl sulfate. ATP + Adenylyl sulfate <=> ADP + 3'-Phosphoadenylyl sulfate (R00509, EC 2.7.1.25). Catalysed by adenylylsulfate kinase: AA957_04375, AA957_11660; bifunctional enzyme CysN/CysC: AA957_10215.
3) 3'-Phosphoadenylyl sulfate => Sulfite. Thioredoxin + 3'-Phosphoadenylyl sulfate <=> Thioredoxin disulfide + Sulfite + Adenosine 3',5'-bisphosphate (R02021, EC 1.8.4.8). Catalysed by phosphoadenosine phosphosulfate reductase: AA957_21625.
4) Sulfite <=> Hydrogen sulfide. Hydrogen sulfide + 3 NADP+ + 3 H2O <=> Sulfite + 3 NADPH + 3 H+ (R00858, EC 1.8.1.2). Catalysed by sulfite reductase (NADPH) flavoprotein alpha-component: AA957_09945, AA957_27895; sulfite reductase (NADPH) hemoprotein beta-component: AA957_01965, AA957_29175.

Cysteine biosynthesis, serine => cysteine (module M00021, complete in this genome):
1) L-Serine => O-Acetyl-L-serine. L-Serine + Acetyl-CoA <=> O-Acetyl-L-serine + CoA (R00586, EC 2.3.1.30). Catalysed by serine O-acetyltransferase: AA957_13225, AA957_21700, AA957_19535.
2) O-Acetyl-L-serine + Hydrogen sulfide => L-Cysteine. O-Acetyl-L-serine + Hydrogen sulfide <=> L-Cysteine + Acetate (R00897, EC 2.5.1.47). Catalysed by cysteine synthase: AA957_06415, AA957_07450, AA957_21705.

Dimethylsulfoniopropionate (DMSP) degradation, demethylation pathway, DMSP => methanethiol (module M00990, partly present):
1) S,S-Dimethyl-beta-propiothetin => 3-(Methylthio)propanoate. Reaction R10333. No gene is listed for this step.
2) 3-(Methylthio)propanoate => 3-(Methylthio)propanoyl-CoA. Reaction R10820. No gene is listed for this step.
3) 3-(Methylthio)propanoyl-CoA => 3-(Methylthio)acryloyl-CoA. 3-(Methylthio)propanoyl-CoA + Acceptor <=> 3-(Methylthio)acryloyl-CoA + Reduced acceptor (R11130, EC 1.3.99.41). Catalysed by 3-(methylsulfanyl)propanoyl-CoA dehydrogenase: AA957_16970, AA957_16975, AA957_16960.
4) 3-(Methylthio)acryloyl-CoA => Methanethiol + Acetaldehyde. 3-(Methylthio)acryloyl-CoA + 2 H2O <=> Acetaldehyde + Methanethiol + CoA + CO2 (R10936, EC 4.2.1.155). Catalysed by (methylthio)acryloyl-CoA hydratase: AA957_02575.

Further reactions:
* Thiosulfate => Sulfate. Thiosulfate + 5 H2O + 8 Ferricytochrome c <=> 2 Sulfate + 8 Ferrocytochrome c + 10 H+ (R10151). Catalysed by sulfur-oxidizing protein SoxY: AA957_04155.
* 3'-Phosphoadenylyl sulfate => Adenylyl sulfate. 3'-Phosphoadenylyl sulfate + H2O <=> Adenylyl sulfate + Orthophosphate (R00508, EC 3.1.3.7). Catalysed by 3'(2'), 5'-bisphosphate nucleotidase: AA957_13035.
* O-Succinyl-L-homoserine + Hydrogen sulfide => Succinate + L-Homocysteine. O-Succinyl-L-homoserine + Hydrogen sulfide <=> L-Homocysteine + Succinate (R01288, EC 2.5.1.-). Catalysed by O-succinylhomoserine sulfhydrylase: AA957_23740.
* Hydrogen sulfide => Polysulfide. n Hydrogen sulfide + n Quinone <=> Polysulfide + n Hydroquinone (R10152, EC 1.8.5.4). Catalysed by sulfide:quinone oxidoreductase: AA957_03945.
* Thiosulfate => Sulfite. Thiosulfate + Cyanide ion <=> Sulfite + Thiocyanate (R01931, EC 2.8.1.1). Catalysed by thiosulfate/3-mercaptopyruvate sulfurtransferase: AA957_11540, AA957_16135; thiosulfate sulfurtransferase: AA957_17115.
* L-Homoserine => O-Succinyl-L-homoserine. Succinyl-CoA + L-Homoserine <=> CoA + O-Succinyl-L-homoserine (R01777, EC 2.3.1.46). Catalysed by homoserine O-acetyltransferase/O-succinyltransferase: metX (AA957_16230).
* Taurine => Sulfite. Taurine + 2-Oxoglutarate + Oxygen <=> Sulfite + Aminoacetaldehyde + Succinate + CO2 (R05320, EC 1.14.11.17). Catalysed by taurine dioxygenase: AA957_13180.
* Alkanesulfonate => Sulfite. Alkanesulfonate + Reduced FMN + Oxygen <=> Aldehyde + FMN + Sulfite + H2O (R07210, EC 1.14.14.5). Catalysed by FMN reductase: AA957_04615, AA957_15795; alkanesulfonate monooxygenase: AA957_04620, AA957_15805, AA957_26825.
* Dimethyl sulfone => Methanesulfonic acid. Dimethyl sulfone + 2 Reduced FMN + 2 Oxygen <=> Methanesulfonic acid + Formaldehyde + 2 FMN + 2 H2O (R10203, EC 1.14.14.35). Catalysed by dimethylsulfone monooxygenase: AA957_01615.
* Methanesulfonic acid => Sulfite. Methanesulfonic acid + Reduced FMN + Oxygen <=> FMN + Sulfite + H2O + Formaldehyde (R10206, EC 1.14.14.34, 1.14.14.5). Catalysed by FMN reductase: AA957_04615, AA957_15795; alkanesulfonate monooxygenase: AA957_04620, AA957_15805, AA957_26825.

Other genes on the map:
* AA957_05245: thiosulfate transporter subunit [K02048]
* AA957_13435: ABC transporter permease [K23163]
* AA957_13430: sulfate ABC transporter permease [K02046]
* AA957_13425: sulfate ABC transporter permease [K02047]
* AA957_13420: sulfate ABC transporter ATP-binding protein [K02045; EC 7.3.2.3]
* tauA (AA957_13165): taurine ABC transporter substrate-binding protein [K15551]
* AA957_13175: taurine ABC transporter permease [K15552]
* tauB (AA957_13170): taurine transporter ATP-binding subunit [K10831; EC 7.6.2.7]
* AA957_01135: sulfonate ABC transporter substrate-binding protein [K15553]
* AA957_15800: ABC transporter substrate-binding protein [K15553]
* AA957_24470: hypothetical protein [K15553]
* AA957_26270: ABC transporter substrate-binding protein [K15553]
* AA957_26275: ABC transporter substrate-binding protein [K15553]
* AA957_26800: ABC transporter substrate-binding protein [K15553]
* AA957_23405: alkanesulfonate transporter [K15553]
* AA957_26180: sulfonate ABC transporter substrate-binding protein [K15553]
* AA957_26285: ABC transporter substrate-binding protein [K15553]
* AA957_13790: nitrate ABC transporter substrate-binding protein [K15553]
* AA957_01140: ABC transporter permease [K15554]
* ssuC (AA957_15810): alkanesulfonate transporter permease subunit [K15554]
* AA957_13780: ABC transporter permease [K15554]
* AA957_26290: sulfonate ABC transporter permease [K15554]
* AA957_01145: sulfonate ABC transporter ATP-binding protein [K15555; EC 7.6.2.14]
* ssuB (AA957_15815): aliphatic sulfonates transport ATP-binding subunit [K15555; EC 7.6.2.14]
* AA957_13785: sulfonate ABC transporter ATP-binding protein [K15555; EC 7.6.2.14]
* AA957_26295: ABC transporter [K15555; EC 7.6.2.14]

Modules complete in this genome:
* Cysteine biosynthesis, serine => cysteine (M00021)
* Assimilatory sulfate reduction, sulfate => H2S (M00176)
